# N-Glycan biosynthesis - Crotalus tigris (Tiger rattlesnake)
KEGG pathway ctig00510
Organism: Crotalus tigris (Tiger rattlesnake) (Eukaryotes > Animals > Reptiles > Squamata)
The steps and any description are KEGG's general ones. This genome's genes are matched to them by orthology.
Class: Metabolism > Glycan biosynthesis and metabolism

N-glycan precursor biosynthesis (module M00055, complete in this genome)
(1) Dolichyl phosphate => N-Acetyl-D-glucosaminyldiphosphodolichol. UDP-N-acetyl-alpha-D-glucosamine + Dolichyl phosphate <=> UMP + N-Acetyl-D-glucosaminyldiphosphodolichol (R05969, EC 2.7.8.15). Catalysed by UDP-N-acetylglucosamine--dolichyl-phosphate N-acetylglucosaminephosphotransferase: DPAGT1 (120301963).
(2) N-Acetyl-D-glucosaminyldiphosphodolichol => N,N'-Chitobiosyldiphosphodolichol. UDP-N-acetyl-D-glucosamine + N-Acetyl-D-glucosaminyldiphosphodolichol <=> UDP + N,N'-Chitobiosyldiphosphodolichol (R05970, EC 2.4.1.141). Catalysed by beta-1,4-N-acetylglucosaminyltransferase: 120316243; beta-1,4-N-acetylglucosaminyltransferase: ALG14 (120306479).
(3) N,N'-Chitobiosyldiphosphodolichol => (GlcNAc)2 (Man)1 (PP-Dol)1. GDP-D-mannose + N,N'-Chitobiosyldiphosphodolichol <=> GDP + G00003 (R05972, EC 2.4.1.142). Catalysed by beta-1,4-mannosyltransferase: ALG1 (120310888).
(4) (GlcNAc)2 (Man)1 (PP-Dol)1 => (GlcNAc)2 (Man)2 (PP-Dol)1. GDP-D-mannose + G00003 <=> GDP + G00004 (R05973, EC 2.4.1.132). Catalysed by alpha-1,3/alpha-1,6-mannosyltransferase: ALG2 (120314776).
(5) (GlcNAc)2 (Man)2 (PP-Dol)1 => (GlcNAc)2 (Man)3 (PP-Dol)1. GDP-D-mannose + G00004 <=> GDP + G00005 (R06238, EC 2.4.1.257). Catalysed by alpha-1,3/alpha-1,6-mannosyltransferase: ALG2.
(6) (GlcNAc)2 (Man)3 (PP-Dol)1 => (GlcNAc)2 (Man)4 (PP-Dol)1. G00005 + GDP-D-mannose <=> G10526 + GDP (R06127, EC 2.4.1.131). Catalysed by alpha-1,2-mannosyltransferase: ALG11 (120312498).
(7) (GlcNAc)2 (Man)4 (PP-Dol)1 => (GlcNAc)2 (Man)5 (PP-Dol)1. G10526 + GDP-D-mannose <=> G00006 + GDP (R06128, EC 2.4.1.131). Catalysed by alpha-1,2-mannosyltransferase: ALG11.
(8) (GlcNAc)2 (Man)5 (PP-Dol)1 => (GlcNAc)2 (Man)6 (PP-Dol)1. Dolichyl phosphate D-mannose + G00006 <=> Dolichyl phosphate + G10595 (R06258, EC 2.4.1.258). Catalysed by alpha-1,3-mannosyltransferase: ALG3 (120309553).
(9) (GlcNAc)2 (Man)6 (PP-Dol)1 => (GlcNAc)2 (Man)7 (PP-Dol)1. Dolichyl phosphate D-mannose + G10595 <=> Dolichyl phosphate + G10596 (R06259, EC 2.4.1.259). Catalysed by alpha-1,2-mannosyltransferase: ALG9 (120311268).
(10) (GlcNAc)2 (Man)7 (PP-Dol)1 => (GlcNAc)2 (Man)8 (PP-Dol)1. Dolichyl phosphate D-mannose + G10596 <=> Dolichyl phosphate + G10597 (R06260, EC 2.4.1.260). Catalysed by alpha-1,6-mannosyltransferase: ALG12 (120308015).
(11) (GlcNAc)2 (Man)8 (PP-Dol)1 => (GlcNAc)2 (Man)9 (PP-Dol)1. Dolichyl phosphate D-mannose + G10597 <=> Dolichyl phosphate + G00007 (R06261, EC 2.4.1.261). Catalysed by alpha-1,2-mannosyltransferase: ALG9.
(12) From the substrate of step 1: Dolichyl phosphate => Dolichyl beta-D-glucosyl phosphate. UDP-glucose + Dolichyl phosphate <=> UDP + Dolichyl beta-D-glucosyl phosphate (R01005, EC 2.4.1.117). Catalysed by dolichyl-phosphate beta-glucosyltransferase: ALG5 (120318654).
(13) Dolichyl beta-D-glucosyl phosphate + (GlcNAc)2 (Man)9 (PP-Dol)1 => (Glc)1 (GlcNAc)2 (Man)9 (PP-Dol)1. Dolichyl D-glucosyl phosphate + G00007 <=> Dolichyl phosphate + G10598 (R06262, EC 2.4.1.267). Catalysed by alpha-1,3-glucosyltransferase: ALG6 (120301553).
(14) (Glc)1 (GlcNAc)2 (Man)9 (PP-Dol)1 => (Glc)2 (GlcNAc)2 (Man)9 (PP-Dol)1. Dolichyl D-glucosyl phosphate + G10598 <=> Dolichyl phosphate + G10599 (R06263, EC 2.4.1.265). Catalysed by alpha-1,3-glucosyltransferase: ALG8 (120320392).
(15) (Glc)2 (GlcNAc)2 (Man)9 (PP-Dol)1 => (Glc)3 (GlcNAc)2 (Man)9 (PP-Dol)1. Dolichyl D-glucosyl phosphate + G10599 <=> Dolichyl phosphate + G00008 (R06264, EC 2.4.1.256). Catalysed by alpha-1,2-glucosyltransferase: 120307057.

N-glycan biosynthesis, complex type (module M00075, complete in this genome)
(1) (GlcNAc)3 (Man)5 (Asn)1 => (GlcNAc)3 (Man)3 (Asn)1. G00013 + 2 H2O <=> G00014 + 2 alpha-D-Mannose (R05984, EC 3.2.1.114). Catalysed by alpha-mannosidase II: MAN2A1 (120305939), MAN2A2 (120316415).
(2) (GlcNAc)3 (Man)3 (Asn)1 => (GlcNAc)4 (Man)3 (Asn)1. UDP-N-acetyl-D-glucosamine + G00014 <=> UDP + G00015 (R05985, EC 2.4.1.143). Catalysed by alpha-1,6-mannosyl-glycoprotein beta-1,2-N-acetylglucosaminyltransferase: MGAT2 (120301824).
(3) (GlcNAc)4 (Man)3 (Asn)1 => (GlcNAc)5 (Man)3 (Asn)1. UDP-N-acetyl-D-glucosamine + G00015 <=> UDP + G00019 (R05986, EC 2.4.1.144). Catalysed by beta-1,4-mannosyl-glycoprotein beta-1,4-N-acetylglucosaminyltransferase: MGAT3 (120304660).
(4) From the product of step 2: (GlcNAc)4 (Man)3 (Asn)1 => (GlcNAc)5 (Man)3 (Asn)1. UDP-N-acetyl-D-glucosamine + G00015 <=> UDP + G00020 (R05987, EC 2.4.1.145). Catalysed by alpha-1,3-mannosylglycoprotein beta-1,4-N-acetylglucosaminyltransferase A/B: MGAT4D (120306190), MGAT4A (120306783), MGAT4B (120306857).
(5) (GlcNAc)5 (Man)3 (Asn)1 => (GlcNAc)6 (Man)3 (Asn)1. UDP-N-acetyl-D-glucosamine + G00020 <=> UDP + G00021 (R05991, EC 2.4.1.155). Catalysed by alpha-1,3(6)-mannosylglycoprotein beta-1,6-N-acetyl-glucosaminyltransferase: MGAT5 (120301251); mannosyl alpha-1,6-glycoprotein beta-1,6-N-acetyl-glucosaminyltransferase, isozyme B: MGAT5B (120301207).
(6) (GlcNAc)6 (Man)3 (Asn)1 => (GlcNAc)7 (Man)3 (Asn)1. UDP-N-acetyl-D-glucosamine + G00021 <=> UDP + G00022 (R05992, EC 2.4.1.201). Catalysed by alpha-1,3-mannosylglycoprotein beta-1,4-N-acetylglucosaminyltransferase C: 120297010, 120306691, MGAT4C (120318027).
(7) From the product of step 2: (GlcNAc)4 (Man)3 (Asn)1 => Core fucose. GDP-L-fucose + G00015 <=> GDP + Core fucose (R05988, EC 2.4.1.68). Catalysed by glycoprotein 6-alpha-L-fucosyltransferase: FUT8 (120314264).
(8) Core fucose => (Gal)2 (GlcNAc)4 (LFuc)1 (Man)3 (Asn)1. 2 UDP-D-galactose + Core fucose <=> 2 UDP + G00017 (R05989, EC 2.4.1.38). Catalysed by beta-1,4-galactosyltransferase 1: B4GALT1 (120303843); beta-1,4-galactosyltransferase 2: B4GALT2 (120298907); beta-1,4-galactosyltransferase 3: 120300059, 120300788, B4GALT3 (120317139).
(9) (Gal)2 (GlcNAc)4 (LFuc)1 (Man)3 (Asn)1 => DS 3. 2 CMP-N-acetylneuraminate + G00017 <=> 2 CMP + DS 3 (R05990, EC 2.4.3.1). Catalysed by beta-galactoside alpha-2,6-sialyltransferase (sialyltransferase 1): 120309187, 120313100.

N-glycan precursor trimming (module M00073, complete in this genome)
(1) (Glc)3 (GlcNAc)2 (Man)9 (Asn)1 => (Glc)2 (GlcNAc)2 (Man)9 (Asn)1. H2O + G00009 <=> beta-D-Glucose + G00171 (R05979, EC 3.2.1.106). Catalysed by mannosyl-oligosaccharide glucosidase: MOGS (120303910).
(2) (Glc)2 (GlcNAc)2 (Man)9 (Asn)1 => (Glc)1 (GlcNAc)2 (Man)9 (Asn)1. H2O + G00171 <=> D-Glucose + G00010 (R05980, EC 3.2.1.207). Catalysed by mannosyl-oligosaccharide alpha-1,3-glucosidase: GANAB (120317052).
(3) (Glc)1 (GlcNAc)2 (Man)9 (Asn)1 => (GlcNAc)2 (Man)9 (Asn)1. H2O + G00010 <=> D-Glucose + G00011 (R05981, EC 3.2.1.207). Catalysed by mannosyl-oligosaccharide alpha-1,3-glucosidase: GANAB.
(4) (GlcNAc)2 (Man)9 (Asn)1 => (GlcNAc)2 (Man)8 (Asn)1. H2O + G00011 <=> D-Mannose + G10694 (R06722, EC 3.2.1.209). Catalysed by endoplasmic reticulum Man9GlcNAc2 1,2-alpha-mannosidase: MAN1B1 (120308653).
(5) (GlcNAc)2 (Man)8 (Asn)1 => (GlcNAc)2 (Man)5 (Asn)1. G10694 + 3 H2O <=> G00012 + 3 D-Mannose (R12479, EC 3.2.1.113). Catalysed by mannosyl-oligosaccharide alpha-1,2-mannosidase: MAN1A2 (120306123), MAN1A1 (120309819), MAN1C1 (120314299).

Further reactions
- (Glc)3 (GlcNAc)2 (Man)9 (PP-Dol)1 + Protein asparagine => Dolichyl diphosphate + (Glc)3 (GlcNAc)2 (Man)9 (Asn)1. Protein asparagine + G00008 <=> Dolichyl diphosphate + G00009 (R05976, EC 2.4.99.18). Catalysed by dolichyl-diphosphooligosaccharide---protein glycosyltransferase subunit 4: OST4 (120309156); dolichyl-diphosphooligosaccharide---protein glycosyltransferase: STT3B (120305025), STT3A (120313955); dolichyl-diphosphooligosaccharide---protein glycosyltransferase subunit 1 (ribophorin I): RPN1 (120308931); dolichyl-diphosphooligosaccharide---protein glycosyltransferase subunit 2 (ribophorin II): RPN2 (120311637); dolichyl-diphosphooligosaccharide---protein glycosyltransferase subunit DAD1/OST2: DAD1 (120302055); dolichyl-diphosphooligosaccharide---protein glycosyltransferase subunit DDOST/WBP1: DDOST (120319163); dolichyl-diphosphooligosaccharide---protein glycosyltransferase subunit MAGT1/TUSC3: MAGT1 (120310067), TUSC3 (120310705); oligosaccharyltransferase complex subunit OSTC: OSTC (120308254); transmembrane protein 258: TMEM258 (120312435); dolichyl-diphosphooligosaccharide--protein glycosyltransferase subunit KCP2: KRTCAP2 (120317103).
- Dolichol => Dolichyl phosphate. CTP + Dolichol <=> CDP + Dolichyl phosphate (R01018, EC 2.7.1.108). Catalysed by dolichol kinase: DOLK (120308684).
- GDP-mannose + Dolichyl phosphate => Dolichyl phosphate D-mannose. GDP-mannose + Dolichyl phosphate <=> GDP + Dolichyl phosphate D-mannose (R01009, EC 2.4.1.83). Catalysed by dolichol-phosphate mannosyltransferase: DPM1 (120308788); dolichol phosphate-mannose biosynthesis regulatory protein: DPM2 (120298152); dolichol-phosphate mannosyltransferase subunit 3: DPM3 (120317059).
- (GlcNAc)2 (Man)5 (Asn)1 => (GlcNAc)3 (Man)5 (Asn)1. UDP-N-acetyl-D-glucosamine + G00012 <=> UDP + G00013 (R05983, EC 2.4.1.101). Catalysed by alpha-1,3-mannosyl-glycoprotein beta-1,2-N-acetylglucosaminyltransferase: MGAT1 (120315908).
- Dolichyl diphosphate => Dolichyl phosphate. Dolichyl diphosphate + H2O <=> Dolichyl phosphate + Orthophosphate (R01004, EC 3.6.1.43). Catalysed by dolichyldiphosphatase: DOLPP1 (120308691).
- Polyprenol => Dolichol. Dolichol + NADP+ <=> Polyprenol + NADPH + H+ (R12299, EC 1.3.1.94). Catalysed by 3-oxo-5-alpha-steroid 4-dehydrogenase 3 / polyprenol reductase: SRD5A3 (120316827).
- ditrans,polycis-Polyprenal => Dolichal. Dolichal + NADP+ <=> ditrans,polycis-Polyprenal + NADPH + H+ (R13444, EC 1.3.1.94). Catalysed by 3-oxo-5-alpha-steroid 4-dehydrogenase 3 / polyprenol reductase: SRD5A3.

Interactions and regulation (reference wiring, genes placed by orthology)
- MAN1B1 is linked to MAN1A2/MAN1A1/MAN1C1 (relation type not given).
- MAN1A2/MAN1A1/MAN1C1 is linked to MGAT1 (relation type not given).

Other genes on the map
- ST6GAL2 (120301043): beta-galactoside alpha-2,6-sialyltransferase 2 isoform X1 [K00779; EC 2.4.3.1]

Modules complete in this genome
- N-glycan precursor biosynthesis (M00055)
- N-glycosylation by oligosaccharyltransferase (M00072)
- N-glycan precursor trimming (M00073)
- N-glycan biosynthesis, complex type (M00075)
